Organism: Tripterygium wilfordii
Source: MapMan bin assignment (PLAZA 5.0)

Gamma-glutamyl cyclotransferase (3):
TWI12G1226, TWI34G0288, TWI63G0060

Oxoprolinase (1):
TWI12G0886

Amidase (1):
TWI15G0363

MapMan bin: Redox homeostasis > glutathione-based redox regulation > glutathione degradation
Identifier: 10.3.2
Parent bin: Redox homeostasis > glutathione-based redox regulation
Child terms with annotated genes: Redox homeostasis > glutathione-based redox regulation > glutathione degradation > gamma-glutamyl cyclotransferase (3); Redox homeostasis > glutathione-based redox regulation > glutathione degradation > oxoprolinase (1); Redox homeostasis > glutathione-based redox regulation > glutathione degradation > deaminated-glutathione amidase (1)
